Organism: Capsicum annuum
Source: MapMan bin assignment (PLAZA 5.0)

Genes assigned to this bin (1):
- CAN.G1178.7

MapMan bin: Amino acid metabolism > degradation > arginine > urease
Identifier: 4.2.1.2
Parent bin: Amino acid metabolism > degradation > arginine
